Organism: Paramuribaculum intestinale. Proteins placed by automatic annotation (unreviewed entries).

Sub-pathway: D-glyceraldehyde 3-phosphate and glycerone phosphate from D-glucose
Step 2 of 4: glucose-6-phosphate isomerase (EC 5.3.1.9). Genes: pgi (C5O25_06660, A0A2V1ISE9)
  alpha-D-glucose 6-phosphate = beta-D-fructose 6-phosphate [RHEA:11816]
Step 3 of 4: diphosphate--fructose-6-phosphate 1-phosphotransferase (EC 2.7.1.90). Genes: pfp (C5O25_04850, A0A2V1IZZ7)
  beta-D-fructose 6-phosphate + diphosphate = beta-D-fructose 1,6-bisphosphate + phosphate + H(+) [RHEA:13613]
Step 3 of 4: 6-phosphofructokinase (EC 2.7.1.11). Genes: pfkA (C5O25_08115, A0A2V1IXR7)
  beta-D-fructose 6-phosphate + ATP = beta-D-fructose 1,6-bisphosphate + ADP + H(+) [RHEA:16109]

Sub-pathway: D-glyceraldehyde 3-phosphate from glycerone phosphate
Step 1 of 1: triose-phosphate isomerase (EC 5.3.1.1). Genes: tpiA (C5O25_08465, A0A2V1IVU4)
  D-glyceraldehyde 3-phosphate = dihydroxyacetone phosphate [RHEA:18585]

Sub-pathway: pyruvate from D-glyceraldehyde 3-phosphate
Step 2 of 5: phosphoglycerate kinase (EC 2.7.2.3). Genes: pgk (C5O25_00465, A0A2V1J2H4)
  (2R)-3-phosphoglycerate + ATP = (2R)-3-phospho-glyceroyl phosphate + ADP [RHEA:14801]
Step 3 of 5: phosphoglycerate mutase (2,3-diphosphoglycerate-dependent) (EC 5.4.2.11); phosphoglycerate mutase (2,3-diphosphoglycerate-independent) (EC 5.4.2.12). Genes: gpmA (C5O25_07460, A0A2V1ISA1), gpmI (C5O25_01150, A0A2V1IXV5)
  (2R)-2-phosphoglycerate = (2R)-3-phosphoglycerate [RHEA:15901]
Step 4 of 5: phosphopyruvate hydratase (EC 4.2.1.11). Genes: eno (C5O25_07885, A0A2V1IX28)
  (2R)-2-phosphoglycerate = phosphoenolpyruvate + H2O [RHEA:10164]
Step 5 of 5: pyruvate kinase (EC 2.7.1.40). Genes: pyk (C5O25_03435, A0A2V1IUV3)
  pyruvate + ATP = phosphoenolpyruvate + ADP + H(+) [RHEA:18157]

Pathway: glycolysis (carbohydrate degradation) in Paramuribaculum intestinale.
